# Toll-like receptor signaling pathway - Platalea leucorodia (Eurasian spoonbill)
KEGG pathway plec04620
Organism: Platalea leucorodia (Eurasian spoonbill) (Eukaryotes > Animals > Birds > Pelecaniformes)
Derived from the reference map by orthology, which does not show that the pathway is active here.
Only part of this genome's gene assignments is listed here.
Class: Organismal Systems > Immune system

## Interactions and regulation (reference wiring, genes placed by orthology)
  Key: -> activation, -| inhibition, => induced expression, =| repressed expression, --- binding, -+- dissociation, ..> indirect effect, -/- lost interaction, ... state change.
  MAP2K3 phosphorylates MAPK11 group (MAPK11, MAPK12, MAPK14, MAPK13)
  MAPK11 group -> FOS
  FOS => LOC309601562/LOC309602190; IL6; IL12B/LOC309592500; LOC309597950; LOC309597927/LOC309597947
  MAP2K4/MAP2K7 phosphorylates MAPK8/MAPK10/MAPK9
  MAPK8/MAPK10/MAPK9 phosphorylates FOS
  IRF5 => LOC309601562/LOC309602190; IL6; IL12B/LOC309592500; LOC309597950; LOC309602060; LOC309601688
  IRF5 is linked to LOC309597927/LOC309597947 (relation type not given)
  MAPK1 -> FOS
  LOC309602060 -> IFNAR2
  IFNAR2 -> JAK1
  JAK1 -> STAT1
  LOC309601688 -> IFNAR2

## Genes
  PIK3CA (309594466): phosphatidylinositol-4,5-bisphosphate 3-kinase catalytic subunit alpha/beta/delta [K00922; EC 2.7.1.153]
  PIK3CB (309594651): phosphatidylinositol-4,5-bisphosphate 3-kinase catalytic subunit alpha/beta/delta [K00922; EC 2.7.1.153]
  PIK3CD (309598441): phosphatidylinositol-4,5-bisphosphate 3-kinase catalytic subunit alpha/beta/delta [K00922; EC 2.7.1.153]
  FADD (309593491): FAS-associated death domain protein [K02373]
  LOC309590456 (309590456): phosphoinositide-3-kinase regulatory subunit alpha/beta/delta [K02649]
  PIK3R2 (309599550): phosphoinositide-3-kinase regulatory subunit alpha/beta/delta [K02649]
  LOC309601995 (309601995): phosphoinositide-3-kinase regulatory subunit alpha/beta/delta [K02649]
  PIK3R1 (309602384): phosphoinositide-3-kinase regulatory subunit alpha/beta/delta [K02649]
  TRAF3 (309592895): TNF receptor-associated factor 3 [K03174]
  MAPK1 (309596697): mitogen-activated protein kinase 1/3 [K04371; EC 2.7.11.24]
  FOS (309593642): proto-oncogene protein c-fos [K04379]
  MAP2K4 (309597256): mitogen-activated protein kinase kinase 4 [K04430; EC 2.7.12.2]
  MAP2K7 (309604325): mitogen-activated protein kinase kinase 7 [K04431; EC 2.7.12.2]
  MAP2K3 (309591823): mitogen-activated protein kinase kinase 3 [K04432; EC 2.7.12.2]
  MAPK8 (309588898): mitogen-activated protein kinase 8/9/10 (c-Jun N-terminal kinase) [K04440; EC 2.7.11.24]
  MAPK10 (309592764): mitogen-activated protein kinase 8/9/10 (c-Jun N-terminal kinase) [K04440; EC 2.7.11.24]
  MAPK9 (309596011): mitogen-activated protein kinase 8/9/10 (c-Jun N-terminal kinase) [K04440; EC 2.7.11.24]
  MAPK11 (309589049): p38 MAP kinase [K04441; EC 2.7.11.24]
  MAPK12 (309589050): p38 MAP kinase [K04441; EC 2.7.11.24]
  MAPK14 (309599098): p38 MAP kinase [K04441; EC 2.7.11.24]
  MAPK13 (309599177): p38 MAP kinase [K04441; EC 2.7.11.24]
  CHUK (309589123): inhibitor of nuclear factor kappa-B kinase subunit alpha [K04467; EC 2.7.11.10]
  LOC309601562 (309601562): interleukin 1 beta [K04519]
  LOC309602190 (309602190): interleukin 1 beta [K04519]
  IRAK4 (309589278): interleukin-1 receptor-associated kinase 4 [K04733; EC 2.7.11.1]
  IFNAR2 (309602333): interferon receptor 2 [K05131]
  LOC309592479 (309592479): toll-like receptor 1 [K05398]
  LY96 (309597684): lymphocyte antigen 96 [K05400]
  TLR3 (309592226): toll-like receptor 3 [K05401]
  TIRAP (309599370): toll-interleukin 1 receptor (TIR) domain-containing adaptor protein [K05403]
  IL6 (309588579): interleukin 6 [K05405]
  LOC309602060 (309602060): interferon alpha [K05414]
  LOC309601688 (309601688): interferon beta [K05415]
  LOC309592500 (309592500): interleukin 12B [K05425]
  IL12B (309596003): interleukin 12B [K05425]
  SPP1 (309591907): secreted phosphoprotein 1 [K06250]
  IRF5 (309590121): interferon regulatory factor 5 [K09446]
  LOC309592324 (309592324): toll-like receptor 6 [K10169]
  JAK1 (309591362): Janus kinase 1 [K11217; EC 2.7.10.2]
  STAT1 (309591680): signal transducer and activator of transcription 1 [K11220]
  LOC309597950 (309597950): C-C motif chemokine 5 [K12499]
  LOC309597927 (309597927): C-C motif chemokine 4 [K12964]
  LOC309597947 (309597947): C-C motif chemokine 4 [K12964]
